Organism: Oryza sativa Japonica Group
Source: MapMan bin assignment (MapMan store resource 541)

Subgroup 1 (1):
- LOC4342227 (sister chromatid cohesion protein SCC2)

Subgroup 2 (1):
LOC4335536

MapMan bin: Cell division > cell cycle organisation > sister chromatid separation > cohesin loading > SCC2-SCC4 adherin complex
Identifier: 13.2.5.2.1
Parent bin: Cell division > cell cycle organisation > sister chromatid separation > cohesin loading
Child terms with annotated genes: Cell division > cell cycle organisation > sister chromatid separation > cohesin loading > SCC2-SCC4 adherin complex > adherin (SCC2) (1); Cell division > cell cycle organisation > sister chromatid separation > cohesin loading > SCC2-SCC4 adherin complex > adherin (SCC4) (1)
